Motor proteins - Eutrema salsugineum (saltwater cress)
KEGG pathway eus04814
Organism: Eutrema salsugineum (saltwater cress) (Eukaryotes > Plants > Eudicots > Mustard family)
Genes are placed on KEGG's reference pathway by orthology. The organism may not use every step.
Class: Cellular Processes > Cell motility

Genes:
* EUTSA_v10009103mg: hypothetical protein [K10418]
* EUTSA_v10014655mg: hypothetical protein [K10418]
* EUTSA_v10022334mg: hypothetical protein [K10418]
* EUTSA_v10026570mg: hypothetical protein [K10418]
* EUTSA_v10027370mg: hypothetical protein [K10418]
* EUTSA_v10021069mg: hypothetical protein [K10364]
* EUTSA_v10019028mg: hypothetical protein [K10365]
* EUTSA_v10000161mg: hypothetical protein [K07374]
* EUTSA_v10011471mg: hypothetical protein [K07374]
* EUTSA_v10013521mg: hypothetical protein [K07374]
* EUTSA_v10013523mg: hypothetical protein [K07374]
* EUTSA_v10020718mg: hypothetical protein [K07374]
* EUTSA_v10003210mg: hypothetical protein [K07375]
* EUTSA_v10004208mg: hypothetical protein [K07375]
* EUTSA_v10005520mg: hypothetical protein [K07375]
* EUTSA_v10010366mg: hypothetical protein [K07375]
* EUTSA_v10010368mg: hypothetical protein [K07375]
* EUTSA_v10010369mg: hypothetical protein [K07375]
* EUTSA_v10013524mg: hypothetical protein [K07375]
* EUTSA_v10016629mg: hypothetical protein [K07375]
* EUTSA_v10016651mg: hypothetical protein [K07375]
* EUTSA_v10018544mg: hypothetical protein [K07375]
* EUTSA_v10025207mg: hypothetical protein [K07375]
* EUTSA_v10005943mg: hypothetical protein [K10389]
* EUTSA_v10002384mg: hypothetical protein [K10398]
* EUTSA_v10016147mg: hypothetical protein [K10398]
* EUTSA_v10016170mg: hypothetical protein [K10398]
* EUTSA_v10016176mg: hypothetical protein [K10398]
* EUTSA_v10000024mg: hypothetical protein [K11498]
* EUTSA_v10000043mg: hypothetical protein [K11498]
* EUTSA_v10002392mg: hypothetical protein [K11498]
* EUTSA_v10003349mg: hypothetical protein [K11498]
* EUTSA_v10003607mg: hypothetical protein [K11498]
* EUTSA_v10006702mg: hypothetical protein [K11498]
* EUTSA_v10006746mg: hypothetical protein [K11498]
* EUTSA_v10010086mg: hypothetical protein [K11498]
* EUTSA_v10012568mg: hypothetical protein [K11498]
* EUTSA_v10019913mg: hypothetical protein [K11498]
* EUTSA_v10019998mg: hypothetical protein [K11498]
* EUTSA_v10023277mg: hypothetical protein [K11498]
* EUTSA_v10024289mg: hypothetical protein [K11498]
* EUTSA_v10024409mg: hypothetical protein [K11498]
* EUTSA_v10026976mg: hypothetical protein [K11498]
* EUTSA_v10006920mg: hypothetical protein [K26157]
* EUTSA_v10010126mg: hypothetical protein [K26157]
* EUTSA_v10005649mg: hypothetical protein [K10403]
* EUTSA_v10012980mg: hypothetical protein [K10403]
* EUTSA_v10002371mg: hypothetical protein [K10400]
* EUTSA_v10010073mg: hypothetical protein [K10400]
* EUTSA_v10019870mg: hypothetical protein [K10400]
* EUTSA_v10019874mg: hypothetical protein [K10400]
* EUTSA_v10019945mg: hypothetical protein [K10400]
* EUTSA_v10024229mg: hypothetical protein [K10400]
* EUTSA_v10020102mg: hypothetical protein [K10393]
* EUTSA_v10020190mg: hypothetical protein [K10393]
* EUTSA_v10024424mg: hypothetical protein [K10393]
* EUTSA_v10002572mg: hypothetical protein [K10355]
* EUTSA_v10010455mg: hypothetical protein [K10355]
* EUTSA_v10013834mg: hypothetical protein [K10355]
* EUTSA_v10013840mg: hypothetical protein [K10355]
* EUTSA_v10016809mg: hypothetical protein [K10355]
* EUTSA_v10020906mg: hypothetical protein [K10355]
* EUTSA_v10020950mg: hypothetical protein [K10355]
* EUTSA_v10028132mg: hypothetical protein [K10355]
* EUTSA_v10001881mg: hypothetical protein [K28914]
* EUTSA_v10003130mg: hypothetical protein [K28914]
* EUTSA_v10006411mg: hypothetical protein [K28914]
* EUTSA_v10006545mg: hypothetical protein [K28914]
* EUTSA_v10006551mg: hypothetical protein [K28914]
* EUTSA_v10006554mg: hypothetical protein [K28914]
* EUTSA_v10006560mg: hypothetical protein [K28914]
* EUTSA_v10012431mg: hypothetical protein [K28914]
* EUTSA_v10012475mg: hypothetical protein [K28915]
* EUTSA_v10016129mg: hypothetical protein [K28914]
* EUTSA_v10016137mg: hypothetical protein [K28914]
* EUTSA_v10023213mg: hypothetical protein [K28914]
* EUTSA_v10024207mg: hypothetical protein [K28914]
* EUTSA_v10024210mg: hypothetical protein [K28914]
* EUTSA_v10024254mg: hypothetical protein [K28915]
